A KEGG organism pathway
Organism: Micromonas commoda (Eukaryotes > Plants > Green algae > Mamiellophyceae)
Projected from a reference pathway through KEGG orthologs, so not all of it need apply to this organism.

## Reaction sequence 1
(1) 1D-myo-Inositol 1,3,4-trisphosphate => 1D-myo-Inositol 1,3,4,6-tetrakisphosphate. ATP + 1D-myo-Inositol 1,3,4-trisphosphate <=> ADP + 1D-myo-Inositol 1,3,4,6-tetrakisphosphate (R03429, EC 2.7.1.159). Catalysed by inositol-1,3,4-trisphosphate 5/6-kinase / inositol-tetrakisphosphate 1-kinase: MICPUN_84098.
(2) 1D-myo-Inositol 1,3,4,6-tetrakisphosphate => 1D-myo-Inositol 1,3,4,5,6-pentakisphosphate. ATP + 1D-myo-Inositol 1,3,4,6-tetrakisphosphate <=> ADP + 1D-myo-Inositol 1,3,4,5,6-pentakisphosphate (R03478, EC 2.7.1.140). Catalysed by inositol-polyphosphate multikinase: MICPUN_55578.
(3) 1D-myo-Inositol 1,3,4,5,6-pentakisphosphate => Phytic acid. Phytic acid + ADP <=> 1D-myo-Inositol 1,3,4,5,6-pentakisphosphate + ATP (R05202, EC 2.7.1.158). Catalysed by inositol-pentakisphosphate 2-kinase: MICPUN_55038.

## Reaction sequence 2 (genes listed for only part of it)
(1) 1-Phosphatidyl-D-myo-inositol => 1-Phosphatidyl-1D-myo-inositol 4-phosphate. ATP + 1-Phosphatidyl-D-myo-inositol <=> ADP + 1-Phosphatidyl-1D-myo-inositol 4-phosphate (R03361, EC 2.7.1.67). Catalysed by phosphatidylinositol 4-kinase B: MICPUN_88613.
(2) 1-Phosphatidyl-1D-myo-inositol 4-phosphate => 1-Phosphatidyl-D-myo-inositol 4,5-bisphosphate. Reaction R03469. No gene is listed for this step.
(3) 1-Phosphatidyl-D-myo-inositol 4,5-bisphosphate => D-myo-Inositol 1,4,5-trisphosphate. 1-Phosphatidyl-D-myo-inositol 4,5-bisphosphate + H2O <=> D-myo-Inositol 1,4,5-trisphosphate + 1,2-Diacyl-sn-glycerol (R03435, EC 3.1.4.11). Catalysed by phosphatidylinositol phospholipase C, delta: MICPUN_51586.
(4) D-myo-Inositol 1,4,5-trisphosphate => 1D-myo-Inositol 1,3,4,5-tetrakisphosphate. Reaction R03433. No gene is listed for this step.

## Further reactions
* 1D-myo-Inositol 1,3,4-trisphosphate => D-myo-Inositol 3,4-bisphosphate. 1D-myo-Inositol 1,3,4-trisphosphate + H2O <=> D-myo-Inositol 3,4-bisphosphate + Orthophosphate (R03427, EC 3.1.3.57). Catalysed by 3'(2'), 5'-bisphosphate nucleotidase / inositol polyphosphate 1-phosphatase: MICPUN_88595.
* 1D-myo-Inositol 3-phosphate => myo-Inositol. 1D-myo-Inositol 3-phosphate + H2O <=> myo-Inositol + Orthophosphate (R01187, EC 3.1.3.25). Catalysed by myo-inositol-1(or 4)-monophosphatase: MICPUN_59085; inositol-phosphate phosphatase / L-galactose 1-phosphate phosphatase: MICPUN_79551; inositol-phosphate phosphatase / L-galactose 1-phosphate phosphatase / histidinol-phosphatase: MICPUN_108257.
* 1-Phosphatidyl-D-myo-inositol => Inositol 1-phosphate. 1-Phosphatidyl-D-myo-inositol + H2O <=> Inositol 1-phosphate + 1,2-Diacyl-sn-glycerol (R03332, EC 3.1.4.11). Catalysed by phosphatidylinositol phospholipase C, delta: MICPUN_51586.
* Inositol 1-phosphate => myo-Inositol. Inositol 1-phosphate + H2O <=> myo-Inositol + Orthophosphate (R01185, EC 3.1.3.25). Catalysed by myo-inositol-1(or 4)-monophosphatase: MICPUN_59085; inositol-phosphate phosphatase / L-galactose 1-phosphate phosphatase: MICPUN_79551; inositol-phosphate phosphatase / L-galactose 1-phosphate phosphatase / histidinol-phosphatase: MICPUN_108257.
* Glycerone phosphate => D-Glyceraldehyde 3-phosphate. D-Glyceraldehyde 3-phosphate <=> Glycerone phosphate (R01015, EC 5.3.1.1). Catalysed by triosephosphate isomerase (TIM): MICPUN_64258, TIM (MICPUN_86041).
* myo-Inositol => 1-Phosphatidyl-D-myo-inositol. CDP-diacylglycerol + myo-Inositol <=> CMP + 1-Phosphatidyl-D-myo-inositol (R01802, EC 2.7.8.11). Catalysed by CDP-diacylglycerol--inositol 3-phosphatidyltransferase: MICPUN_80139.
* 1-Phosphatidyl-D-myo-inositol => 1-Phosphatidyl-1D-myo-inositol 3-phosphate. ATP + 1-Phosphatidyl-D-myo-inositol <=> ADP + 1-Phosphatidyl-1D-myo-inositol 3-phosphate (R03362, EC 2.7.1.137). Catalysed by phosphatidylinositol 3-kinase: MICPUN_88102.
* 1-Phosphatidyl-D-myo-inositol 4,5-bisphosphate => 1-Phosphatidyl-1D-myo-inositol 4-phosphate. 1-Phosphatidyl-D-myo-inositol 4,5-bisphosphate + H2O <=> 1-Phosphatidyl-1D-myo-inositol 4-phosphate + Orthophosphate (R04404, EC 3.1.3.36). Catalysed by inositol polyphosphate 5-phosphatase INPP5B/F: MICPUN_59622.
* Phosphatidylinositol-3,4,5-trisphosphate => 1-Phosphatidyl-1D-myo-inositol 3,4-bisphosphate. Phosphatidylinositol-3,4,5-trisphosphate + H2O <=> 1-Phosphatidyl-1D-myo-inositol 3,4-bisphosphate + Orthophosphate (R09827, EC 3.1.3.36). Catalysed by inositol polyphosphate 5-phosphatase INPP5B/F: MICPUN_59622.
* 1-Phosphatidyl-1D-myo-inositol 3,5-bisphosphate => 1-Phosphatidyl-1D-myo-inositol 3-phosphate. 1-Phosphatidyl-1D-myo-inositol 3,5-bisphosphate + H2O <=> 1-Phosphatidyl-1D-myo-inositol 3-phosphate + Orthophosphate (R12124, EC 3.1.3.-). Catalysed by phosphatidylinositol 3,5-bisphosphate 5-phosphatase: MICPUN_88652.
* 1-Phosphatidyl-1D-myo-inositol 4-phosphate => 1-Phosphatidyl-D-myo-inositol. 1-Phosphatidyl-1D-myo-inositol 4-phosphate + H2O <=> 1-Phosphatidyl-D-myo-inositol + Orthophosphate (R11680, EC 3.1.3.-). Catalysed by phosphatidylinositol 4-phosphatase: MICPUN_114040.
* 1D-myo-Inositol 1,4-bisphosphate => myo-Inositol 4-phosphate. 1D-myo-Inositol 1,4-bisphosphate + H2O <=> myo-Inositol 4-phosphate + Orthophosphate (R03393, EC 3.1.3.57). Catalysed by 3'(2'), 5'-bisphosphate nucleotidase / inositol polyphosphate 1-phosphatase: MICPUN_88595.
* myo-Inositol 4-phosphate => myo-Inositol. myo-Inositol 4-phosphate + H2O <=> myo-Inositol + Orthophosphate (R01186, EC 3.1.3.25). Catalysed by myo-inositol-1(or 4)-monophosphatase: MICPUN_59085; inositol-phosphate phosphatase / L-galactose 1-phosphate phosphatase: MICPUN_79551; inositol-phosphate phosphatase / L-galactose 1-phosphate phosphatase / histidinol-phosphatase: MICPUN_108257.
* D-myo-Inositol 1,4,5-trisphosphate => 1D-myo-Inositol 1,4,5,6-tetrakisphosphate. ATP + D-myo-Inositol 1,4,5-trisphosphate <=> ADP + 1D-myo-Inositol 1,4,5,6-tetrakisphosphate (R05800, EC 2.7.1.151). Catalysed by inositol-polyphosphate multikinase: MICPUN_55578.
* 1D-myo-Inositol 1,4,5,6-tetrakisphosphate => 1D-myo-Inositol 1,3,4,5,6-pentakisphosphate. ATP + 1D-myo-Inositol 1,4,5,6-tetrakisphosphate <=> ADP + 1D-myo-Inositol 1,3,4,5,6-pentakisphosphate (R05801, EC 2.7.1.151). Catalysed by inositol-polyphosphate multikinase: MICPUN_55578.
* 1D-myo-Inositol 1,3,4-trisphosphate => 1D-myo-Inositol 1,3,4,5-tetrakisphosphate. ATP + 1D-myo-Inositol 1,3,4-trisphosphate <=> ADP + 1D-myo-Inositol 1,3,4,5-tetrakisphosphate (R03428, EC 2.7.1.159). Catalysed by inositol-1,3,4-trisphosphate 5/6-kinase / inositol-tetrakisphosphate 1-kinase: MICPUN_84098.
* Phytic acid => 1-Diphosinositol pentakisphosphate. ATP + Phytic acid <=> ADP + 1-Diphosinositol pentakisphosphate (R05799, EC 2.7.4.24). Catalysed by inositol-hexakisphosphate/diphosphoinositol-pentakisphosphate 1-kinase: MICPUN_80976.
* 5-PP-InsP5 => 1D-myo-Inositol 1,5-bis(diphosphate) 2,3,4,6-tetrakisphosphate. ATP + 5-PP-InsP5 <=> ADP + 1D-myo-Inositol 1,5-bis(diphosphate) 2,3,4,6-tetrakisphosphate (R08964, EC 2.7.4.24). Catalysed by inositol-hexakisphosphate/diphosphoinositol-pentakisphosphate 1-kinase: MICPUN_80976.
* 1D-myo-Inositol 3,4,5,6-tetrakisphosphate <=> 1D-myo-Inositol 1,3,4,5,6-pentakisphosphate. ATP + 1D-myo-Inositol 3,4,5,6-tetrakisphosphate <=> ADP + 1D-myo-Inositol 1,3,4,5,6-pentakisphosphate (R03479, EC 2.7.1.134). Catalysed by inositol-1,3,4-trisphosphate 5/6-kinase / inositol-tetrakisphosphate 1-kinase: MICPUN_84098.
* D-Glucose 6-phosphate <=> 1D-myo-Inositol 3-phosphate (R07324, EC 5.5.1.4). Catalysed by myo-inositol-1-phosphate synthase: MICPUN_89687.

Name of this pathway: Inositol phosphate metabolism - Micromonas commoda
KEGG pathway mis00562
Class: Metabolism > Carbohydrate metabolism

## Modules complete in this genome
* Inositol phosphate metabolism, Ins(1,3,4)P3 => phytate (M00132)
